# Arginine biosynthesis - Mustela nigripes (black-footed ferret)
KEGG pathway mnp00220
Organism: Mustela nigripes (black-footed ferret) (Eukaryotes > Animals > Mammals > Carnivora)
Genes are placed on KEGG's reference pathway by orthology. The organism may not use every step.
Class: Metabolism > Amino acid metabolism

## Urea cycle (module M00029, complete in this genome)
1. Ammonia => Carbamoyl phosphate. 2 ATP + Ammonia + CO2 + H2O <=> 2 ADP + Orthophosphate + Carbamoyl phosphate (R00149, EC 6.3.4.16). Catalysed by carbamoyl-phosphate synthase (ammonia): CPS1 (132013515).
2. Carbamoyl phosphate + L-Ornithine => L-Citrulline. Carbamoyl phosphate + L-Ornithine <=> Orthophosphate + L-Citrulline (R01398, EC 2.1.3.3). Catalysed by ornithine carbamoyltransferase: OTC (132007838).
3. L-Citrulline + L-Aspartate => N-(L-Arginino)succinate. ATP + L-Citrulline + L-Aspartate <=> AMP + Diphosphate + N-(L-Arginino)succinate (R01954, EC 6.3.4.5). Catalysed by argininosuccinate synthase: ASS1 (132024329).
4. N-(L-Arginino)succinate => L-Arginine + Fumarate. N-(L-Arginino)succinate <=> Fumarate + L-Arginine (R01086, EC 4.3.2.1). Catalysed by argininosuccinate lyase: ASL (132026661).
5. L-Arginine => L-Ornithine + Urea. L-Arginine + H2O <=> L-Ornithine + Urea (R00551, EC 3.5.3.1). Catalysed by arginase: ARG2 (132000054), ARG1 (132018164).

## Ornithine-ammonia cycle (module M00978, partly present)
1. Ammonia => L-Glutamine. ATP + L-Glutamate + Ammonia <=> ADP + Orthophosphate + L-Glutamine (R00253, EC 6.3.1.2). Catalysed by glutamine synthetase: 132008423, GLUL (132025439).
2. L-Glutamine => Carbamoyl phosphate. 2 ATP + L-Glutamine + HCO3- + H2O <=> 2 ADP + Orthophosphate + L-Glutamate + Carbamoyl phosphate (R00575, EC 6.3.5.5). Catalysed by carbamoyl-phosphate synthase / aspartate carbamoyltransferase / dihydroorotase: CAD (132021217).
3. Carbamoyl phosphate => L-Citrulline. Reaction R01398 (OTC), as in step 2 of module M00029.
4. L-Citrulline => N-(L-Arginino)succinate. Reaction R01954 (ASS1), as in step 3 of module M00029.
5. N-(L-Arginino)succinate => L-Arginine. Reaction R01086 (ASL), as in step 4 of module M00029.
6. L-Arginine => CO2 + Ammonia. Reaction R13308. No gene is listed for this step.

## Further reactions
* L-Glutamate => N-Acetyl-L-glutamate. Acetyl-CoA + L-Glutamate <=> CoA + N-Acetyl-L-glutamate (R00259, EC 2.3.1.1). Catalysed by N-acetylglutamate synthase: NAGS (132003277).
* N-Acetylornithine => L-Ornithine. N-Acetylornithine + H2O <=> Acetate + L-Ornithine (R00669, EC 3.5.1.14). Catalysed by aminoacylase: ACY1 (132011379).
* L-Glutamate <=> Ammonia. L-Glutamate + NAD+ + H2O <=> 2-Oxoglutarate + Ammonia + NADH + H+ (R00243, EC 1.4.1.3). Catalysed by glutamate dehydrogenase (NAD(P)+): GLUD1 (132016572).
* L-Glutamate <=> Ammonia. L-Glutamate + NADP+ + H2O <=> 2-Oxoglutarate + Ammonia + NADPH + H+ (R00248, EC 1.4.1.3). Catalysed by glutamate dehydrogenase (NAD(P)+): GLUD1.
* L-Arginine <=> L-Citrulline. 2 L-Arginine + 4 Oxygen + 3 NADPH + 3 H+ <=> 2 Nitric oxide + 2 L-Citrulline + 3 NADP+ + 4 H2O (R00557, EC 1.14.13.39). Catalysed by nitric-oxide synthase, brain: NOS1 (132023203); nitric-oxide synthase, inducible: NOS2 (132003357); nitric-oxide synthase, endothelial: NOS3 (132015570).
* L-Glutamine => Ammonia. L-Glutamine + H2O <=> L-Glutamate + Ammonia (R00256, EC 3.5.1.2, 6.3.5.5). Catalysed by glutaminase: GLS (132013399), GLS2 (132019807); carbamoyl-phosphate synthase / aspartate carbamoyltransferase / dihydroorotase: CAD.
* 2-Oxoglutarate => L-Glutamate. L-Alanine + 2-Oxoglutarate <=> Pyruvate + L-Glutamate (R00258, EC 2.6.1.2). Catalysed by alanine transaminase: GPT2 (132006130), GPT (132014414).
* 2-Oxoglutarate => L-Glutamate. L-Aspartate + 2-Oxoglutarate <=> Oxaloacetate + L-Glutamate (R00355, EC 2.6.1.1). Catalysed by aspartate aminotransferase, cytoplasmic: 132001930, GOT1L1 (132006442), GOT1 (132016687); aspartate aminotransferase, mitochondrial: GOT2 (132004996).

## Modules complete in this genome
* Urea cycle (M00029)
* Arginine biosynthesis, ornithine => arginine (M00844)
